Organism: Martinezella leucaenae. Proteins placed by automatic annotation (unreviewed entries).

Sub-pathway: glycine from L-serine
Step 1 of 1: glycine hydroxymethyltransferase (EC 2.1.2.1). Genes: glyA (GGE60_004286, A0A7W7ELN7)
  (6R)-5,10-methylene-5,6,7,8-tetrahydrofolate + glycine + H2O = (6S)-5,6,7,8-tetrahydrofolate + L-serine [RHEA:15481]

Pathway: glycine biosynthesis (amino-acid biosynthesis) in Martinezella leucaenae.
